Enzyme: Ptpn13
Organism: Mus musculus (translated from human by orthology)
Modification: phosphorylation

Substrates and sites (the sources may list a subunit or partner of the modifying enzyme):
- Insr: Tyr989 [SIGNOR; PMID 15611135]; Tyr1001 [SIGNOR; PMID 15611135]; Tyr1175 [SIGNOR; PMID 15611135]; Tyr1179 [SIGNOR; PMID 15611135]; Tyr1180 [SIGNOR; PMID 15611135]
- Nfkbia: Tyr42 [SIGNOR; PMID 11106428]
- Trip6: Tyr55 [SIGNOR; PMID 17591779]